A KEGG organism pathway
Organism: Secundilactobacillus malefermentans (Prokaryotes > Bacteria > Bacilli > Secundilactobacillus)
Genes are placed on KEGG's reference pathway by orthology. The organism may not use every step.
Only part of this genome's gene assignments is listed here.

[Genes]
* ligA (FGL90_01590): NAD-dependent DNA ligase LigA [K01972; EC 6.5.1.2]
* dnaE (FGL90_09115): DNA polymerase III subunit alpha [K02337; EC 2.7.7.7]
* dnaN (FGL90_04695): DNA polymerase III subunit beta [K02338; EC 2.7.7.7]
* holA (FGL90_00710): DNA polymerase III subunit delta [K02340; EC 2.7.7.7]
* holB (FGL90_07420): DNA polymerase III subunit delta' [K02341; EC 2.7.7.7]
* FGL90_07735: exonuclease [K02342; EC 2.7.7.7]
* dnaX (FGL90_07390): DNA polymerase III subunit gamma\/tau [K02343; EC 2.7.7.7]
* ssb (FGL90_04665): single-strand DNA-binding protein [K03111]
* mutS (FGL90_08410): DNA mismatch repair protein MutS [K03555]
* mutL (FGL90_08420): DNA mismatch repair protein MutL [K03572]
* FGL90_09875: exodeoxyribonuclease VII large subunit [K03601; EC 3.1.11.6]
* FGL90_09870: exodeoxyribonuclease VII small subunit [K03602; EC 3.1.11.6]
* pcrA (FGL90_01595): DNA helicase PcrA [K03657; EC 5.6.2.4]
* FGL90_02390: AAA family ATPase [K03657; EC 5.6.2.4]
* FGL90_06745: AAA family ATPase [K03657; EC 5.6.2.4]
* FGL90_08875: PolC-type DNA polymerase III [K03763; EC 2.7.7.7]
* recJ (FGL90_00610): single-stranded-DNA-specific exonuclease [K07462; EC 3.1.-.-]

Name of this pathway: Mismatch repair - Secundilactobacillus malefermentans
KEGG pathway lmae03430
Class: Genetic Information Processing > Replication and repair
